EMBL GEMs Mycobacterium genavense ATCC 51234, a genome-scale metabolic model of Mycobacterium genavense ATCC 51234: subsystems with one or two reactions
The model file names no subsystems; reactions are grouped by the subsystem or pathway that their identifiers have in BiGG, VMH, KEGG or MetaCyc, so a group may be only a fragment of its pathway.

- (R)-Propane-1,2-diol -> H2O + Propanal in the cytosol. R Propane 1 2 diol dehydratase, no gene assigned.
- H+ + Nicotinamide adenine dinucleotide - reduced + Propanal <-> Nicotinamide adenine dinucleotide + 1-Propanol in the cytosol. Alcohol dehydrogenase Propanal (EC 1.1.1.202), no gene assigned.
Subsystem: 1 2 Propanediol Catabolism

- Coenzyme A + 3-Oxoadipyl-CoA -> Acetyl-CoA + Succinyl-CoA in the cytosol. 3-oxoadipyl-CoA thiolase (EC 2.3.1.174), encoded by WP_025735210.1 or WP_025738401.1.
Subsystem: Benzoate degradation

- 4-Aminobutanal + H2O + Nicotinamide adenine dinucleotide phosphate -> 4-Aminobutanoate + 2 H+ + Nicotinamide adenine dinucleotide phosphate - reduced in the cytosol. 4-Aminobutyraldehyde:NAD+ oxidoreductase (EC 1.2.1.3), encoded by WP_025737012.1.
Subsystem: Urea cycle and metabolism of amino groups

- 4-Hydroxybutanoyl-CoA -> H2O + Vinylacetyl-CoA in the cytosol. 4-hydroxybutanoyl-CoA dehydratase, encoded by WP_025737194.1.
- CO2 + H2O <-> H+ + Bicarbonate in the cytosol. HCO3 equilibration reaction (EC 4.2.1.1), encoded by WP_025735139.1 or WP_025736779.1 or WP_025737705.1 (can also be spontaneous).
Subsystem: Butanoate metabolism

- N-Acetyl-D-glucosamine 6-phosphate <-> N-Acetyl-D-glucosamine 1-phosphate in the cytosol. Phosphoacetylglucosamine mutase (EC 5.4.2.3), encoded by WP_025737525.1.
Subsystem: Aminosugars metabolism

- ATP + Coenzyme A + Propionate (n-C3:0) -> AMP + Propanoyl-CoA + Diphosphate in the cytosol. Acetyl-CoA synthase (propionate) (EC 6.2.1.17), encoded by WP_025736333.1.
- ATP + Bicarbonate + Propanoyl-CoA -> ADP + H+ + (S)-Methylmalonyl-CoA + Phosphate in the cytosol. Propionyl-CoA carboxylase (EC 6.4.1.3), encoded by (WP_025736681.1 and WP_025736682.1) or (WP_025736682.1 and WP_025737721.1).
Subsystem: Propanoate metabolism

- AMP + Inorganic triphosphate <-> ADP + Diphosphate in the cytosol. Adenylate kinase (Inorganic triphosphate) (EC 2.7.4.3), encoded by WP_025737567.1.
- ATP + Ammonium + UTP -> ADP + CTP + 2 H+ + Phosphate in the cytosol. CTP synthase  NH3 (EC 6.3.4.2), encoded by WP_025734916.1.
Subsystem: Nucleotide Metabolism

- DAMP + DATP <-> 2 DADP in the cytosol. Adenylate kinase (d form), no gene assigned.
- ATP + H+ + Sulfate -> Adenosine 5'-phosphosulfate + Diphosphate in the cytosol. Sulfate adenylyltransferase (EC 2.7.7.4), encoded by WP_025735141.1 and WP_025735142.1.
Subsystem: Nucleotides

- Adenosine + GTP -> AMP + GDP + H+ in the cytosol. Adenosine kinase, encoded by WP_025735112.1.
- Adenosine + DGTP -> AMP + DGDP + H+ in the cytosol. Adenosine kinase, encoded by WP_025735112.1.
Subsystem: Purine synthesis

- Acetamide [extracellular space] <-> Acetamide [cytosol]. Acetamide transport, extracellular, no gene assigned.
Subsystem: Transport of unknown mechanism

- 5-amino-1-(5-phospho-D-ribosyl)imidazole + 2 H+ -> 4-Amino-5-hydroxymethyl-2-methylpyrimidine + Glycolaldehyde + Phosphate in the cytosol. 4 amino 5 hydroxymethyl 2 methylpyrimidine synthetase, encoded by WP_025736974.1.
- H2O + Thiamin -> 4-Amino-5-hydroxymethyl-2-methylpyrimidine + 4-Methyl-5-(2-hydroxyethyl)-thiazole + H+ in the cytosol. Thiaminase (EC 3.5.99.2), no gene assigned.
Subsystem: Thiamine metabolism

- 5-amino-1-(5-phospho-D-ribosyl)imidazole + CO2 <-> 5-amino-1-(5-phospho-D-ribosyl)imidazole-4-carboxylate + H+ in the cytosol. Phosphoribosylaminoimidazole carboxylase (EC 4.1.1.21), encoded by (WP_025737689.1 and WP_051465282.1) or (WP_025737710.1 and WP_051465282.1).
Subsystem: IMP Biosynthesis

- D-Alanyl-D-alanine + H2O -> 2 D-Alanine in the cytosol. D-alanine-D-alanine dipeptidase (EC 3.4.13.22), encoded by WP_025738027.1 or WP_025738478.1.
Subsystem: Murein Recycling

- D-Glyceraldehyde + H+ + Nicotinamide adenine dinucleotide phosphate - reduced -> Glycerol + Nicotinamide adenine dinucleotide phosphate in the cytosol. Alcohol dehydrogenase  glycerol  NADP (EC 1.1.1.72), encoded by WP_025735624.1.
- D-Glyceraldehyde + H2O + Nicotinamide adenine dinucleotide -> (R)-Glycerate + 2 H+ + Nicotinamide adenine dinucleotide - reduced in the cytosol. D-Glyceraldehyde dehydrogenase (EC 1.2.1.3), encoded by WP_025736468.1 or WP_025737012.1.
Subsystem: Glycerolipid metabolism

- H2O + Nicotinamide adenine dinucleotide + Indole 3 acetaldehyde -> 2 H+ + Nicotinamide adenine dinucleotide - reduced + Indole 3 acetate in the cytosol. Aldehyde dehydrogenase (indole-3-acetaldehyde, NAD) (EC 1.2.1.3), no gene assigned.
- 2-Oxoglutarate + L-Tryptophan <-> L-Glutamate + Indolepyruvate in the cytosol. Tryptophan transaminase (EC 2.6.1.27), encoded by WP_025735377.1.
Subsystem: Tryptophan metabolism

- 2-Demethylmenaquinone 8 + S-Adenosyl-L-methionine + H+ -> S-Adenosyl-L-homocysteine + Menaquinol 8 in the cytosol. S-adenosylmethione:2-demthylmenaquinone methyltransferase (menaquinone 8), encoded by WP_025738119.1.
Subsystem: Ubiquinone Biosynthesis

- Betaine aldehyde + H2O + Nicotinamide adenine dinucleotide -> Glycine betaine + 2 H+ + Nicotinamide adenine dinucleotide - reduced in the cytosol. Betaine-aldehyde dehydrogenase (EC 1.2.1.8), encoded by WP_084298750.1.
- Glycine + H+ + Lipoylprotein -> CO2 + S Aminomethyldihydrolipoylprotein in the cytosol. Glycine-cleavage complex (EC 1.4.4.2), encoded by WP_025737095.1.
Subsystem: Glycine, serine and threonine metabolism

- Betaine aldehyde + H2O + Nicotinamide adenine dinucleotide phosphate -> Glycine betaine + 2 H+ + Nicotinamide adenine dinucleotide phosphate - reduced in the cytosol. Betaine-aldehyde dehydrogenase (EC 1.2.1.8), encoded by WP_084298750.1.
Subsystem: Alternate Carbon and Nitrogen source, Amines and Polyamines Metabolism

- Coenzyme A + 4 H+ + O-Succinylbenzoyl-CoA <-> Succinyl-CoA + Benzoyl-CoA in the cytosol. Benzoylsuccinyl-CoA thiolase, no gene assigned.
- 4 H+ + Succinyl-CoA + Benzoate <-> Succinate + Benzoyl-CoA in the cytosol. Succinyl:benzoate CoA transferase, no gene assigned.
Subsystem: Aromatic Compound degradation

- DCMP + H+ + H2O <-> DUMP + Ammonium in the cytosol. DCMP deaminase (EC 3.5.4.12), no gene assigned.
- CTP + H+ + H2O -> Ammonium + UTP in the cytosol. DCTP deaminase (EC 3.5.4.13), encoded by WP_025736558.1.
Subsystem: Pyrimidine metabolism

- Dihydroneopterin -> Glycolaldehyde + 2 Amino 4 hydroxy 6 hydroxymethyl 7 8 dihydropteridine in the cytosol. Dihydroneopterin aldolase, no gene assigned.
Subsystem: Folate biosynthesis

- (S)-Dihydroorotate + Menaquinone 6 <-> Orotate + Menaquinol 6 in the cytosol. DHORD3 (EC 1.3.3.1), encoded by WP_025735418.1.
Subsystem: UTP/CTP de novo Synthesis

- Dodecanoyl-ACP (n-C12:0ACP) + 2 H+ + Malonyl-[acyl-carrier protein] + Nicotinamide adenine dinucleotide phosphate - reduced -> Acyl carrier protein + CO2 + H2O + Nicotinamide adenine dinucleotide phosphate + Cis-tetradec-7-enoyl-[acyl-carrier protein] (n-C14:1) in the cytosol. Fatty acid biosynthesis (n-C14:1), no gene assigned.
Subsystem: Fatty acid synthesis

- Formate + Nicotinamide adenine dinucleotide -> CO2 + Nicotinamide adenine dinucleotide - reduced in the cytosol. Formate dehydrogenase (EC 1.2.1.2), encoded by WP_025736480.1.
Subsystem: Methane metabolism

- H+ + Nicotinamide adenine dinucleotide phosphate + 2 Reduced ferredoxin <-> Nicotinamide adenine dinucleotide phosphate - reduced + 2 Oxidized ferredoxin in the cytosol. Ferredoxin---NADP+ reductase (EC 1.18.1.2), no gene assigned.
Subsystem: Photosynthesis

- Nicotinamide adenine dinucleotide phosphate + Reduced ferredoxin <-> H+ + Nicotinamide adenine dinucleotide phosphate - reduced + Oxidized ferredoxin in the cytosol. FRDO (EC 1.18.1.2), encoded by WP_025737252.1 and WP_025737253.1.
- 2 H+ [cytosol] + H2 [extracellular space] + Menaquinone 6 [cytosol] -> 2 H+ [extracellular space] + Menaquinol 6 [cytosol]. HYDA1, no gene assigned.
Subsystem: Respiratory chain

- 5,6,7,8-Tetrahydrofolate + S Aminomethyldihydrolipoylprotein -> 5,10-Methylenetetrahydrofolate + Ammonium + Dihydrolipolprotein in the cytosol. Glycine cleavage complex (EC 2.1.2.10), encoded by WP_025735103.1.
Subsystem: One carbon pool by folate

- 2 Glyoxylate + H+ -> 2-Hydroxy-3-oxopropanoate + CO2 in the cytosol. Glyoxalate carboligase (EC 4.1.1.47), encoded by WP_025736207.1.
- ATP + (R)-Glycerate -> 3-Phospho-D-glycerate + ADP + H+ in the cytosol. Glycerate kinase (EC 2.7.1.31), encoded by WP_084298582.1.
Subsystem: Glyoxylate Metabolism

- Glycolate + O2 -> Glyoxylate + Hydrogen peroxide in the cytosol. Glycolate oxidase (EC 1.1.3.15), encoded by WP_025735355.1 or WP_036466783.1.
- Glyoxylate + H2O + Nicotinamide adenine dinucleotide -> 2 H+ + Nicotinamide adenine dinucleotide - reduced + Oxalate in the cytosol. Glyoxylate oxidase, encoded by WP_025736468.1 or WP_025737012.1.
Subsystem: Glyoxylate and dicarboxylate metabolism

- L-2-Amino-3-oxobutanoate + Coenzyme A -> Acetyl-CoA + Glycine in the cytosol. Glycine C acetyltransferase  irreversible (EC 2.3.1.37), encoded by WP_084298854.1.
- L-Homoserine + Nicotinamide adenine dinucleotide <-> L-Aspartate 4-semialdehyde + H+ + Nicotinamide adenine dinucleotide - reduced in the cytosol. HSDx (EC 1.1.1.3), encoded by WP_025735153.1.
Subsystem: Glycine, serine, alanine, and threonine metabolism

- 2-Hydroxyhepta-2-4-dienedioate <-> 2-Oxohept-3-ene-1,7-dioate in the cytosol. 2-hydroxyhepta-2,4-diene-1,7-dioate isomerase, encoded by WP_025738304.1.
Subsystem: Tyrosine metabolism

- Potassium [cytosol] + H+ [extracellular space] -> H+ [cytosol] + Potassium [extracellular space]. Potassium transport out via proton antiport, encoded by WP_025735770.1.
- Nitrite [cytosol] -> Nitrite [extracellular space]. Nitrite transport, extracellular, encoded by WP_025736501.1 or (WP_051465297.1 and WP_084298677.1).
Subsystem: Channel-type facilitator

- H2O + Maltose -> 2 D-Glucose in the cytosol. Alpha glucosidase (EC 3.2.1.20), encoded by WP_025737266.1.
Subsystem: Starch and sucrose metabolism

- GTP + H+ + D-Mannose 1-phosphate -> GDP-D-mannose + Diphosphate in the cytosol. Mannose 1 phosphate guanylyltransferase (EC 2.7.7.13), encoded by WP_025737696.1.
- Nicotinamide adenine dinucleotide + D-Sorbitol -> D-Fructose + H+ + Nicotinamide adenine dinucleotide - reduced in the cytosol. D sorbitol dehydrogenase  D fructose producing (EC 1.1.1.15), encoded by WP_025737416.1.
Subsystem: Fructose and mannose metabolism

- D-Glucose 6-phosphate -> 1D-myo-Inositol 1-phosphate in the cytosol. Myo Inositol 1 phosphate synthase (EC 5.5.1.4), encoded by WP_025738209.1.
Subsystem: Inositol phosphate metabolism

- ATP + Deamino-NAD+ + L-Glutamine + H2O -> AMP + L-Glutamate + H+ + Nicotinamide adenine dinucleotide + Diphosphate in the cytosol. Nicotinate-mononucleotide adenylyltransferase (EC 6.3.5.1), encoded by WP_025736095.1.
- H2O + NMN -> Phosphate + N Ribosylnicotinamide C11H15N2O5 in the cytosol. Nicotinamide ribonucleotide phosphohydrolase (EC 3.1.3.5), no gene assigned.
Subsystem: NAD Metabolism

- H+ + Nicotinate + 5-Phospho-alpha-D-ribose 1-diphosphate -> Nicotinate D-ribonucleotide + Diphosphate in the cytosol. NAPRTase (EC 2.4.2.11), encoded by WP_025735190.1.
Subsystem: Nicotinate and nicotinamide metabolism

- ATP + IDP -> ADP + ITP in the cytosol. Nucleoside diphosphate kinase  ATPIDP (EC 2.7.4.6), encoded by WP_025737244.1.
Subsystem: Purine metabolism

- H+ + Ammonia <-> Ammonium in the cytosol. Ammomnium proton dissociation, spontaneous (no gene).
Subsystem: Other

- ATP + H2O -> ADP + H+ + Phosphate in the cytosol. Nucleoside-triphosphatase (ATP) (EC 3.6.4.9), encoded by WP_025735760.1 or WP_025736916.1 or WP_025736988.1.
- ATP + H2O -> ADP + H+ + Phosphate in the cytosol. ATP maintenance requirement (EC 3.6.1.15, 3.6.1.3, 3.6.1.5), spontaneous (no gene).
Subsystem: Biomass and maintenance functions

- Nitrate + Reduced thioredoxin -> H2O + Nitrite + Oxidized thioredoxin in the cytosol. NTRARz, encoded by WP_025737134.1.
Subsystem: Nitrite metabolism

- Carbamoyl phosphate + L Ornithine <-> L-Citrulline + H+ + Phosphate in the cytosol. Ornithine carbamoyltransferase (EC 2.1.3.3), no gene assigned.
- 2-Oxoglutarate + L Ornithine -> L-Glutamate + L-Glutamate 5-semialdehyde in the cytosol. Ornithine transaminase (EC 2.6.1.13), encoded by WP_036468542.1.
Subsystem: Amino acids and related molecules

- H+ + Pyruvate + Lipoamide -> CO2 + S-Acetyldihydrolipoamide in the cytosol. Pyruvate dehydrogenase (lipoamide) (EC 1.2.4.1), encoded by WP_025737016.1.
- Coenzyme A + S-Acetyldihydrolipoamide <-> Acetyl-CoA + Dihydrolipoamide in the cytosol. Pyruvate dehydrogenase (dihydrolipoamide) reversible (EC 2.3.1.12), no gene assigned.
Subsystem: Gluconeogenesis

- ATP + Diphosphate -> ADP + Inorganic triphosphate in the cytosol. Polyphosphate kinase, encoded by WP_025735594.1 or WP_025738296.1.
- ATP + Phosphate -> ADP + Diphosphate in the cytosol. Polyphosphate kinase, encoded by WP_025735594.1.
Subsystem: Respiration

- D-4'-Phosphopantothenate + ATP + L-Cysteine -> N-((R)-4-Phosphopantothenoyl)-L-cysteine + AMP + H+ + Diphosphate in the cytosol. 4'-Phosphopantothenate:L-cysteine ligase (EC 6.3.2.5), encoded by WP_025735894.1.
Subsystem: CoA Biosynthesis

- O2 + Pyridoxine -> Hydrogen peroxide + Pyridoxal in the cytosol. Pyridoxine oxidase (EC 1.4.3.5), encoded by WP_036467888.1.
Subsystem: Vitamin B6 metabolism

- 2 Hydrogen peroxide + Pyridoxamine -> 2 H2O + Ammonium + 0.5 O2 + Pyridoxal in the cytosol. Pyridoxal oxidase (EC 1.4.3.5), encoded by WP_036467888.1.
Subsystem: Pyridoxine Metabolism

- H+ [extracellular space] + D-Sorbitol [extracellular space] -> H+ [cytosol] + D-Sorbitol [cytosol]. D sorbitol transport in via proton symport, no gene assigned.
Subsystem: Secondary transporters

- Isochorismate + Succinic semialdehyde -> 2-Succinyl-6-hydroxy-2,4-cyclohexadiene-1-carboxylate + Pyruvate in the cytosol. SHCHCS, encoded by WP_025738115.1.
- Fe2+ + Sirohydrochlorin 2 -> 2 H+ + Siroheme in the cytosol. SHCHF2, encoded by WP_025736220.1.
Subsystem: Cofactor Metabolism

- Pyruvate + L-Serine <-> L-Alanine + Hydroxypyruvate in the cytosol. Serine-pyruvate aminotransferase (EC 2.6.1.51), no gene assigned.
Subsystem: Alanine, aspartate and glutamate metabolism

- Flavin adenine dinucleotide reduced + Ubiquinone -> Flavin adenine dinucleotide oxidized + Ubiquinol in the cytosol. Succinate dehydrogenase cytochrome b, encoded by WP_025738463.1.
Subsystem: Energy Metabolism

- Hydrogen peroxide + Reduced thioredoxin -> 2 H2O + Oxidized thioredoxin in the cytosol. Hydrogen peroxide reductase (thioredoxin) (EC 1.11.1.16), encoded by (WP_025737869.1 and WP_025737913.1) or (WP_025737913.1 and WP_025738010.1).
Subsystem: Cofactor and Prosthetic Group Metabolism

- 2 H+ + H2O + Urea -> CO2 + 2 Ammonium in the cytosol. Urease (EC 3.5.1.5), encoded by WP_025737104.1 and WP_025737105.1 and WP_025737106.1.
Subsystem: UREA CYCLE

- 2 H2O + O2 + Urate -> Allantoin + CO2 + Hydrogen peroxide in the cytosol. Uricase (EC 1.7.3.3), no gene assigned.
Subsystem: Nucleotides and nucleic acids

- H+ + Nicotinamide adenine dinucleotide - reduced + O2 + Vanillate -> Formaldehyde + H2O + Nicotinamide adenine dinucleotide + 3,4-Dihydroxybenzoate in the cytosol. Vanillateoxygen oxidoreductase  demethylating (EC 1.14.13.82), encoded by WP_025735984.1 and WP_025736185.1.
Subsystem: Aromatic Compounds Degradation, B Ketoadipate pathway